Organism: Eragrostis tef
Source: PlantRegMap (part 2 of 3)
Method: promoter scan with the factor's binding motif, no further support

Genes with the motif in their promoter, continued:
maker-scaffold1579-snap-gene-0.41, maker-scaffold9016-snap-gene-0.34, maker-scaffold10236-snap-gene-1.12, maker-scaffold13892-augustus-gene-0.36, maker-scaffold2372-snap-gene-2.43, augustus_masked-scaffold1770-abinit-gene-1.5, maker-scaffold438-snap-gene-1.18, snap_masked-scaffold453-abinit-gene-1.21, maker-scaffold146-augustus-gene-0.36, maker-scaffold3531-snap-gene-0.32, maker-scaffold2604-snap-gene-0.24, maker-scaffold4608-snap-gene-1.49, snap_masked-scaffold466-abinit-gene-2.19, maker-scaffold554-augustus-gene-1.27, maker-scaffold4952-augustus-gene-0.37, maker-scaffold765-augustus-gene-0.17, augustus_masked-scaffold324-abinit-gene-2.1, maker-scaffold3591-augustus-gene-1.39, maker-scaffold3973-augustus-gene-1.39, maker-scaffold5972-snap-gene-0.8, maker-scaffold4278-snap-gene-1.52, maker-scaffold1327-augustus-gene-5.39, maker-scaffold2192-augustus-gene-2.20, augustus_masked-scaffold7005-abinit-gene-0.7, maker-scaffold8746-snap-gene-0.28,
maker-scaffold5494-snap-gene-0.35, maker-scaffold3123-augustus-gene-0.25, maker-scaffold526-snap-gene-2.30, augustus_masked-scaffold806-abinit-gene-1.8, maker-scaffold82-augustus-gene-1.17, snap_masked-scaffold2443-abinit-gene-4.17, maker-scaffold165-snap-gene-1.48, maker-scaffold958-snap-gene-0.47, maker-scaffold1051-snap-gene-0.72, maker-scaffold5009-augustus-gene-0.37, maker-scaffold203-augustus-gene-0.30, maker-scaffold2804-snap-gene-1.25, maker-scaffold20156-augustus-gene-0.6, maker-scaffold2028-snap-gene-1.39, maker-scaffold2975-snap-gene-3.44, maker-scaffold5861-snap-gene-0.44, maker-scaffold396-snap-gene-0.39, maker-scaffold6260-snap-gene-0.11, maker-scaffold2760-snap-gene-1.43, maker-scaffold4519-snap-gene-0.36, maker-scaffold6587-snap-gene-0.14, augustus_masked-scaffold4127-abinit-gene-0.0, snap_masked-scaffold10508-abinit-gene-0.9, augustus_masked-scaffold2854-abinit-gene-0.4, augustus_masked-scaffold1346-abinit-gene-2.6,
maker-scaffold1052-snap-gene-1.64, maker-scaffold15530-augustus-gene-0.10, snap_masked-scaffold502-abinit-gene-0.17, maker-scaffold2161-snap-gene-0.46, maker-scaffold2938-augustus-gene-1.54, maker-scaffold214-augustus-gene-1.35, maker-scaffold3427-augustus-gene-0.19, maker-scaffold374-augustus-gene-0.34, maker-scaffold2606-snap-gene-1.22, maker-scaffold1316-snap-gene-0.46, snap_masked-scaffold7437-abinit-gene-0.21, maker-scaffold4924-augustus-gene-2.13, maker-scaffold6472-snap-gene-0.38, maker-scaffold4655-augustus-gene-1.25, snap_masked-scaffold2381-abinit-gene-0.17, maker-scaffold646-augustus-gene-0.19, maker-scaffold7705-augustus-gene-0.24, maker-scaffold4224-augustus-gene-0.25, snap_masked-scaffold6363-abinit-gene-1.21, maker-scaffold11388-snap-gene-0.31, maker-scaffold1315-augustus-gene-1.6, maker-scaffold5795-augustus-gene-0.36, maker-scaffold9678-snap-gene-0.18, maker-scaffold2737-augustus-gene-2.15, maker-scaffold1326-snap-gene-0.35,
maker-scaffold8800-augustus-gene-0.42, augustus_masked-scaffold1701-abinit-gene-0.0, maker-scaffold4977-snap-gene-0.31, maker-scaffold9581-augustus-gene-0.4, maker-scaffold4443-snap-gene-0.43, maker-scaffold1197-augustus-gene-3.48, snap_masked-scaffold14755-abinit-gene-0.10, maker-scaffold3135-snap-gene-0.29, maker-scaffold401-augustus-gene-1.32, maker-scaffold3204-augustus-gene-1.27, maker-scaffold196-snap-gene-1.32, maker-scaffold2345-snap-gene-2.44, maker-scaffold1822-augustus-gene-1.45, maker-scaffold3244-snap-gene-0.43, maker-scaffold349-augustus-gene-1.46, maker-scaffold3708-augustus-gene-0.14, snap_masked-scaffold159-abinit-gene-1.35, maker-scaffold7673-augustus-gene-0.11, snap_masked-scaffold2707-abinit-gene-0.17, maker-scaffold5917-augustus-gene-0.8, maker-scaffold3570-snap-gene-0.40, maker-scaffold1302-augustus-gene-2.38, maker-scaffold7167-augustus-gene-1.13, snap_masked-scaffold1197-abinit-gene-2.25, snap_masked-scaffold1609-abinit-gene-1.4,
augustus_masked-scaffold906-abinit-gene-0.2, augustus_masked-scaffold7345-abinit-gene-0.5, maker-scaffold345-snap-gene-1.31, maker-scaffold390-snap-gene-0.36, maker-scaffold3182-snap-gene-0.42, maker-scaffold10582-snap-gene-0.34, augustus_masked-scaffold5218-abinit-gene-0.6, augustus_masked-scaffold6441-abinit-gene-0.3, maker-scaffold3377-snap-gene-1.15, maker-scaffold2132-augustus-gene-0.32, maker-scaffold2847-augustus-gene-1.40, maker-scaffold1614-snap-gene-0.19, maker-scaffold3306-snap-gene-1.52, maker-scaffold1082-snap-gene-0.41, maker-scaffold3167-snap-gene-1.66, maker-scaffold2530-augustus-gene-0.37, maker-scaffold1383-augustus-gene-1.10, maker-scaffold1866-augustus-gene-0.30, maker-scaffold8182-augustus-gene-0.13, augustus_masked-scaffold2567-abinit-gene-0.1, maker-scaffold3329-augustus-gene-0.14, maker-scaffold1710-augustus-gene-1.41, maker-scaffold11427-augustus-gene-0.31, augustus_masked-scaffold2894-abinit-gene-0.9, maker-scaffold3574-augustus-gene-0.14,
maker-scaffold441-snap-gene-0.31, augustus_masked-scaffold13427-abinit-gene-0.0, maker-scaffold8146-snap-gene-0.4, maker-scaffold1697-augustus-gene-0.30, maker-scaffold3768-snap-gene-0.27, snap_masked-scaffold2217-abinit-gene-0.20, maker-scaffold7772-snap-gene-0.0, augustus_masked-scaffold1433-abinit-gene-0.1, maker-scaffold1820-augustus-gene-1.37, maker-scaffold1384-snap-gene-0.22, maker-scaffold8402-snap-gene-0.25, maker-scaffold647-augustus-gene-1.29, snap_masked-scaffold5660-abinit-gene-0.24, augustus_masked-C8501795-abinit-gene-0.0, maker-scaffold10115-augustus-gene-0.12, maker-scaffold100-augustus-gene-0.37, maker-scaffold1232-snap-gene-0.30, maker-scaffold10133-augustus-gene-0.40, augustus_masked-scaffold3207-abinit-gene-1.4, maker-scaffold632-augustus-gene-0.44, maker-scaffold385-snap-gene-0.37, snap_masked-scaffold2199-abinit-gene-1.24, augustus_masked-scaffold2908-abinit-gene-0.0, augustus_masked-scaffold51-abinit-gene-3.1, maker-scaffold4341-augustus-gene-0.15,
maker-scaffold3570-snap-gene-0.37, maker-scaffold1919-snap-gene-1.22, maker-scaffold4022-snap-gene-0.29, maker-scaffold5675-augustus-gene-0.27, maker-scaffold879-snap-gene-0.25, maker-scaffold8490-snap-gene-0.18, maker-scaffold2895-snap-gene-0.27, snap_masked-scaffold4486-abinit-gene-0.16, maker-scaffold3133-snap-gene-0.21, snap_masked-scaffold4270-abinit-gene-1.8, maker-scaffold3586-snap-gene-0.20, maker-scaffold1757-augustus-gene-1.49, maker-scaffold7921-augustus-gene-0.24, maker-scaffold1894-snap-gene-0.43, maker-scaffold2047-augustus-gene-0.3, maker-scaffold6077-augustus-gene-0.25, augustus_masked-scaffold4671-abinit-gene-2.0, maker-scaffold4454-augustus-gene-0.13, snap_masked-scaffold6676-abinit-gene-0.13, maker-scaffold9005-augustus-gene-0.24, snap_masked-scaffold1865-abinit-gene-0.22, maker-scaffold4004-snap-gene-0.14, maker-scaffold4823-augustus-gene-0.46, maker-scaffold2397-augustus-gene-3.25, maker-scaffold4660-augustus-gene-0.17,
maker-scaffold9553-snap-gene-1.12, maker-scaffold8970-augustus-gene-0.14, maker-scaffold565-augustus-gene-0.31, maker-scaffold1197-augustus-gene-1.44, maker-scaffold8462-snap-gene-1.34, maker-scaffold5634-augustus-gene-1.24, snap_masked-scaffold3682-abinit-gene-1.16, maker-scaffold10387-augustus-gene-0.13, maker-scaffold1823-augustus-gene-1.23, maker-scaffold4163-augustus-gene-0.29, maker-scaffold2459-augustus-gene-0.32, maker-scaffold4113-snap-gene-1.43, snap_masked-scaffold2552-abinit-gene-0.19, maker-scaffold11212-augustus-gene-0.28, maker-scaffold5272-snap-gene-0.29, snap_masked-scaffold663-abinit-gene-0.10, augustus_masked-scaffold51-abinit-gene-1.15, maker-scaffold231-augustus-gene-0.28, snap_masked-scaffold2617-abinit-gene-0.20, augustus_masked-scaffold610-abinit-gene-3.5, maker-scaffold783-snap-gene-0.30, snap_masked-scaffold616-abinit-gene-0.28, augustus_masked-scaffold1986-abinit-gene-0.2, augustus_masked-scaffold1503-abinit-gene-0.0, maker-scaffold8552-augustus-gene-0.23,
maker-scaffold3727-snap-gene-1.32, maker-scaffold8810-snap-gene-0.52, maker-scaffold1391-snap-gene-1.34, maker-scaffold7493-augustus-gene-0.11, maker-scaffold2165-augustus-gene-1.29, maker-scaffold6197-snap-gene-0.7, maker-scaffold500-snap-gene-0.49, augustus_masked-scaffold5034-abinit-gene-0.1, maker-scaffold4252-augustus-gene-1.21, augustus_masked-scaffold6535-abinit-gene-0.6, maker-scaffold2345-augustus-gene-1.26, maker-scaffold2724-augustus-gene-0.48, maker-scaffold3449-augustus-gene-1.37, maker-scaffold944-snap-gene-0.17, maker-scaffold2804-augustus-gene-0.24, maker-scaffold815-augustus-gene-1.34, maker-scaffold6472-augustus-gene-2.10, maker-scaffold762-augustus-gene-2.33, maker-scaffold1561-snap-gene-0.40, maker-scaffold1305-snap-gene-0.41, maker-scaffold181-snap-gene-3.42, maker-scaffold6243-augustus-gene-0.41, maker-scaffold3225-snap-gene-0.21, maker-scaffold5256-snap-gene-0.22, maker-scaffold5861-augustus-gene-1.25,
maker-scaffold10085-augustus-gene-0.31, maker-scaffold6823-snap-gene-1.32, maker-scaffold1433-augustus-gene-0.21, snap_masked-scaffold9684-abinit-gene-0.6, maker-scaffold3442-augustus-gene-1.28, maker-scaffold1671-augustus-gene-0.18, augustus_masked-scaffold6562-abinit-gene-0.0, maker-scaffold8402-snap-gene-0.26, snap_masked-scaffold9044-abinit-gene-0.17, maker-scaffold5040-snap-gene-0.31, maker-scaffold2751-snap-gene-0.15, maker-scaffold1156-augustus-gene-0.36, maker-scaffold2455-augustus-gene-0.11, maker-scaffold5041-snap-gene-1.55, maker-scaffold3009-snap-gene-0.36, maker-scaffold2049-snap-gene-0.25, maker-scaffold1279-augustus-gene-0.19, maker-scaffold5345-snap-gene-0.44, maker-scaffold9978-snap-gene-0.58, maker-scaffold5339-snap-gene-0.43, maker-scaffold2847-augustus-gene-2.34, maker-scaffold115-snap-gene-1.50, maker-scaffold5780-augustus-gene-1.68, maker-scaffold4692-snap-gene-0.34, maker-scaffold815-augustus-gene-1.42,
maker-scaffold746-augustus-gene-0.44, snap_masked-scaffold5026-abinit-gene-0.4, maker-scaffold99-augustus-gene-2.34, maker-scaffold8228-augustus-gene-0.33, snap_masked-scaffold1593-abinit-gene-0.22, augustus_masked-scaffold4952-abinit-gene-0.3, snap_masked-scaffold1012-abinit-gene-0.33, maker-scaffold252-snap-gene-0.36, maker-scaffold6167-snap-gene-0.46, maker-scaffold8362-snap-gene-0.11, snap_masked-scaffold7119-abinit-gene-0.8, maker-scaffold1813-snap-gene-1.31, maker-scaffold501-augustus-gene-1.30, augustus_masked-scaffold3714-abinit-gene-0.7, maker-scaffold7268-augustus-gene-0.39, maker-scaffold2066-snap-gene-1.20, maker-scaffold5644-augustus-gene-0.29, maker-scaffold20495-snap-gene-0.9, maker-scaffold367-augustus-gene-0.34, maker-scaffold5125-snap-gene-0.25, maker-scaffold1210-snap-gene-0.34, maker-scaffold16291-augustus-gene-0.2, snap_masked-scaffold8940-abinit-gene-0.6, maker-scaffold825-snap-gene-0.25, maker-scaffold17499-snap-gene-0.13,
maker-scaffold1405-augustus-gene-1.48, maker-scaffold6267-snap-gene-0.15, maker-scaffold3179-snap-gene-1.14, maker-scaffold2243-augustus-gene-0.22, maker-scaffold1491-augustus-gene-0.33, maker-scaffold1859-augustus-gene-1.32, maker-scaffold7686-snap-gene-0.39, maker-scaffold6266-augustus-gene-0.25, maker-scaffold7642-snap-gene-0.9, maker-scaffold5714-snap-gene-0.25, maker-scaffold3059-snap-gene-0.26, snap_masked-scaffold119-abinit-gene-1.14, maker-scaffold6605-augustus-gene-0.26, snap_masked-scaffold786-abinit-gene-2.12, snap_masked-scaffold2236-abinit-gene-1.37, snap_masked-scaffold1372-abinit-gene-1.30, maker-scaffold4740-augustus-gene-0.20, maker-scaffold5890-augustus-gene-0.4, maker-scaffold7159-snap-gene-0.28, snap_masked-scaffold165-abinit-gene-0.21, maker-scaffold6398-snap-gene-1.15, maker-scaffold3695-augustus-gene-0.24, snap_masked-scaffold279-abinit-gene-0.6, maker-scaffold180-augustus-gene-0.29, maker-scaffold8964-snap-gene-0.39,
maker-scaffold16809-snap-gene-0.22, snap_masked-scaffold8862-abinit-gene-0.28, snap_masked-scaffold1321-abinit-gene-0.4, maker-scaffold7822-snap-gene-0.36, maker-scaffold4556-augustus-gene-0.31, maker-scaffold3829-augustus-gene-2.12, maker-scaffold1327-snap-gene-3.39, snap_masked-scaffold2157-abinit-gene-0.13, maker-scaffold746-snap-gene-0.55, maker-scaffold2018-snap-gene-0.24, maker-scaffold5457-snap-gene-0.40, maker-scaffold2616-snap-gene-3.32, maker-scaffold2163-snap-gene-1.49, snap_masked-scaffold636-abinit-gene-2.20, snap_masked-scaffold4918-abinit-gene-0.18, maker-scaffold1596-snap-gene-2.37, maker-scaffold3868-augustus-gene-0.28, maker-scaffold2950-snap-gene-2.8, maker-scaffold2649-augustus-gene-0.14, snap_masked-scaffold4288-abinit-gene-0.34, maker-scaffold7825-augustus-gene-0.15, maker-scaffold7073-snap-gene-1.18, maker-scaffold5472-snap-gene-0.35, augustus_masked-scaffold8542-abinit-gene-0.0, maker-scaffold6571-snap-gene-0.28,
maker-scaffold11820-augustus-gene-0.2, augustus_masked-scaffold1906-abinit-gene-1.8, snap_masked-scaffold4349-abinit-gene-2.35, maker-scaffold2165-augustus-gene-1.28, maker-scaffold5896-snap-gene-0.29, maker-scaffold6281-snap-gene-0.45, augustus_masked-scaffold2098-abinit-gene-0.6, snap_masked-scaffold955-abinit-gene-2.41, maker-scaffold2500-snap-gene-0.37, maker-scaffold1815-snap-gene-0.38, maker-scaffold3824-snap-gene-0.20, maker-scaffold373-snap-gene-1.59, snap_masked-scaffold5687-abinit-gene-0.17, maker-scaffold5841-snap-gene-0.36, snap_masked-scaffold2828-abinit-gene-0.27, maker-scaffold1040-augustus-gene-0.25, maker-scaffold3190-augustus-gene-0.29, augustus_masked-scaffold2372-abinit-gene-1.10, maker-scaffold900-augustus-gene-0.24, maker-scaffold456-snap-gene-0.44, maker-scaffold317-snap-gene-0.38, maker-scaffold5458-augustus-gene-1.36, augustus_masked-scaffold2560-abinit-gene-0.1, snap_masked-scaffold2850-abinit-gene-1.7, maker-scaffold5379-snap-gene-0.16,
maker-scaffold110-augustus-gene-0.20, maker-scaffold554-snap-gene-1.35, maker-scaffold3531-augustus-gene-0.26, maker-scaffold7922-snap-gene-1.26, maker-scaffold1052-snap-gene-0.44, maker-scaffold263-augustus-gene-0.41, maker-scaffold2994-augustus-gene-0.34, maker-scaffold8798-snap-gene-0.21, snap_masked-scaffold3332-abinit-gene-0.3, augustus_masked-scaffold4895-abinit-gene-0.11, maker-scaffold2300-snap-gene-0.56, maker-scaffold3123-augustus-gene-1.31, maker-scaffold1280-snap-gene-1.40, maker-scaffold1062-snap-gene-0.35, maker-scaffold5731-snap-gene-0.56, maker-scaffold433-augustus-gene-1.44, maker-scaffold21530-snap-gene-0.6, snap_masked-scaffold3562-abinit-gene-0.14, maker-scaffold6768-augustus-gene-1.9, maker-scaffold10663-augustus-gene-0.26, maker-scaffold3482-augustus-gene-0.36, maker-scaffold5458-snap-gene-1.42, augustus_masked-scaffold10236-abinit-gene-1.2, maker-scaffold6031-augustus-gene-0.57, maker-scaffold781-augustus-gene-1.36,
maker-scaffold4585-snap-gene-1.48, augustus_masked-scaffold2287-abinit-gene-0.3, snap_masked-scaffold4599-abinit-gene-1.15, augustus_masked-scaffold343-abinit-gene-1.4, maker-scaffold4977-snap-gene-1.30, maker-scaffold636-snap-gene-2.28, maker-scaffold725-snap-gene-1.33, snap_masked-scaffold244-abinit-gene-0.48, maker-scaffold6660-snap-gene-0.30, maker-scaffold4476-snap-gene-0.40, maker-scaffold884-augustus-gene-0.39, maker-scaffold7555-snap-gene-0.8, maker-scaffold1309-snap-gene-1.33, maker-scaffold1875-snap-gene-0.43, snap_masked-scaffold3701-abinit-gene-0.16, maker-scaffold7700-augustus-gene-0.31, maker-scaffold13406-snap-gene-0.18, maker-scaffold5731-snap-gene-0.52, maker-scaffold2136-augustus-gene-0.32, maker-scaffold4057-snap-gene-0.35, maker-scaffold1028-augustus-gene-2.29, maker-scaffold1002-snap-gene-0.24, maker-scaffold1137-snap-gene-1.31, maker-scaffold1884-snap-gene-0.22, maker-scaffold5312-augustus-gene-0.13,
augustus_masked-scaffold3074-abinit-gene-0.9, maker-scaffold9699-snap-gene-0.20, maker-scaffold1272-augustus-gene-1.43, augustus_masked-scaffold5749-abinit-gene-0.3, maker-scaffold6774-augustus-gene-0.30, maker-scaffold1416-augustus-gene-0.35, maker-scaffold8552-snap-gene-0.26, snap_masked-scaffold115-abinit-gene-0.24, maker-scaffold457-snap-gene-0.31, maker-scaffold1609-snap-gene-1.8, maker-scaffold18579-augustus-gene-0.2, maker-scaffold1021-snap-gene-0.22, maker-scaffold1985-augustus-gene-0.29, maker-scaffold1313-snap-gene-1.46, maker-scaffold1682-augustus-gene-0.20, maker-scaffold6657-augustus-gene-0.29, snap_masked-scaffold4749-abinit-gene-0.31, maker-scaffold1854-snap-gene-0.17, maker-scaffold3063-augustus-gene-1.47, maker-scaffold14600-augustus-gene-0.19, maker-scaffold2428-snap-gene-1.41, maker-scaffold1493-augustus-gene-0.33, augustus_masked-scaffold535-abinit-gene-1.7, snap_masked-scaffold1913-abinit-gene-0.12, maker-scaffold3936-augustus-gene-0.26,
maker-scaffold4380-augustus-gene-2.25, maker-scaffold527-snap-gene-0.26, maker-scaffold146-snap-gene-0.40, maker-scaffold6672-augustus-gene-0.31, snap_masked-scaffold4026-abinit-gene-1.27, maker-scaffold3541-snap-gene-1.66, maker-scaffold4342-snap-gene-2.17, maker-scaffold5202-snap-gene-0.49, maker-scaffold1102-snap-gene-0.40, maker-scaffold7527-snap-gene-0.27, maker-scaffold4888-augustus-gene-0.27, snap_masked-scaffold3213-abinit-gene-0.11, maker-scaffold1739-snap-gene-0.32, augustus_masked-scaffold4452-abinit-gene-0.1, maker-scaffold982-snap-gene-0.44, maker-scaffold535-augustus-gene-1.22, maker-scaffold11471-snap-gene-0.18, augustus_masked-scaffold3569-abinit-gene-1.8, maker-scaffold3522-augustus-gene-1.57, maker-scaffold837-snap-gene-0.20, maker-scaffold592-snap-gene-0.29, maker-scaffold16029-augustus-gene-0.19, maker-scaffold7388-augustus-gene-1.33, maker-scaffold4230-augustus-gene-0.21, maker-scaffold1303-snap-gene-0.41,
maker-scaffold12373-snap-gene-0.15, augustus_masked-scaffold966-abinit-gene-0.3, maker-scaffold7030-snap-gene-0.52, maker-scaffold315-augustus-gene-1.33, maker-scaffold6042-snap-gene-0.48, maker-scaffold10960-augustus-gene-1.37, maker-scaffold7054-snap-gene-0.7, maker-scaffold4230-augustus-gene-0.26, maker-scaffold1156-augustus-gene-0.40, augustus_masked-scaffold1743-abinit-gene-1.2, snap_masked-scaffold99-abinit-gene-2.25, maker-scaffold3648-augustus-gene-0.19, maker-scaffold10718-snap-gene-0.7, maker-scaffold2612-augustus-gene-0.29, maker-scaffold1997-snap-gene-0.23, maker-scaffold1569-augustus-gene-0.17, maker-scaffold4129-augustus-gene-1.21, maker-scaffold1798-snap-gene-0.53, maker-scaffold2443-snap-gene-0.39, maker-scaffold3456-augustus-gene-0.18, maker-scaffold793-snap-gene-0.27, maker-scaffold4515-snap-gene-2.33, augustus_masked-scaffold4526-abinit-gene-0.0, maker-scaffold11185-augustus-gene-0.24, augustus_masked-scaffold1280-abinit-gene-0.12,
maker-scaffold2566-augustus-gene-0.39, maker-scaffold15919-snap-gene-0.18, augustus_masked-scaffold4069-abinit-gene-0.2, maker-scaffold2444-snap-gene-1.51, maker-scaffold6126-snap-gene-1.16, maker-scaffold8793-snap-gene-0.30, maker-scaffold931-augustus-gene-0.28, maker-scaffold4798-snap-gene-1.37, maker-scaffold6847-snap-gene-0.63, maker-scaffold1341-snap-gene-1.44, augustus_masked-scaffold4106-abinit-gene-1.12, snap_masked-scaffold1980-abinit-gene-0.24, maker-scaffold3006-augustus-gene-0.19, maker-scaffold9623-snap-gene-0.32, maker-scaffold2370-snap-gene-0.17, snap_masked-scaffold2910-abinit-gene-2.11, maker-scaffold7115-snap-gene-0.18, maker-scaffold2660-augustus-gene-0.22, maker-scaffold5878-snap-gene-0.32, maker-scaffold7964-augustus-gene-0.11, maker-scaffold4269-augustus-gene-0.27, maker-scaffold5350-augustus-gene-0.48, maker-scaffold13385-snap-gene-0.14, maker-scaffold5557-augustus-gene-0.25, snap_masked-scaffold364-abinit-gene-2.19,
maker-scaffold10598-augustus-gene-0.29, maker-scaffold118-augustus-gene-0.25, maker-scaffold6369-snap-gene-0.29, maker-scaffold6161-snap-gene-0.15, augustus_masked-scaffold1280-abinit-gene-0.11, snap_masked-scaffold2897-abinit-gene-0.18, snap_masked-scaffold620-abinit-gene-0.10, maker-scaffold5147-snap-gene-0.43, snap_masked-scaffold1429-abinit-gene-2.24, maker-scaffold9608-snap-gene-0.36, maker-scaffold8819-snap-gene-0.22, maker-scaffold9069-augustus-gene-0.23, maker-scaffold2696-snap-gene-0.29, maker-scaffold131-snap-gene-0.31, snap_masked-scaffold3474-abinit-gene-1.16, maker-scaffold2318-snap-gene-1.47, snap_masked-scaffold5735-abinit-gene-0.21, augustus_masked-scaffold269-abinit-gene-0.14, maker-scaffold10538-snap-gene-0.25, maker-scaffold11158-augustus-gene-0.32, maker-scaffold18173-snap-gene-0.19, maker-scaffold1997-augustus-gene-0.20, maker-scaffold9713-snap-gene-0.45, maker-scaffold828-snap-gene-0.66, maker-scaffold3829-augustus-gene-1.43,
snap_masked-scaffold6523-abinit-gene-0.26, maker-scaffold2037-augustus-gene-3.24, snap_masked-scaffold11304-abinit-gene-0.5, maker-scaffold3553-augustus-gene-0.18, maker-scaffold2027-snap-gene-0.39, snap_masked-scaffold626-abinit-gene-0.12, maker-scaffold2239-snap-gene-0.15, maker-scaffold7039-snap-gene-0.36, maker-scaffold324-augustus-gene-0.26, maker-scaffold27-snap-gene-0.29, augustus_masked-scaffold2703-abinit-gene-1.3, maker-scaffold4249-snap-gene-2.20, maker-scaffold4605-snap-gene-0.41, maker-scaffold3495-snap-gene-0.47, maker-scaffold15879-augustus-gene-0.11, snap_masked-scaffold8793-abinit-gene-0.18, maker-scaffold404-augustus-gene-6.27, maker-scaffold5892-augustus-gene-0.18, maker-scaffold1341-augustus-gene-1.41, maker-scaffold2777-snap-gene-1.59, maker-scaffold1069-snap-gene-1.37, augustus_masked-scaffold4318-abinit-gene-1.7, maker-scaffold1349-snap-gene-0.47, snap_masked-scaffold630-abinit-gene-2.24, maker-scaffold4701-snap-gene-0.34,
snap_masked-scaffold5075-abinit-gene-0.17, augustus_masked-scaffold10896-abinit-gene-0.5, snap_masked-C8415293-abinit-gene-0.1, maker-scaffold914-augustus-gene-1.45, maker-scaffold10187-augustus-gene-0.40, maker-scaffold2880-augustus-gene-0.30, maker-scaffold4075-snap-gene-0.11, maker-scaffold2615-augustus-gene-3.52, maker-scaffold4332-augustus-gene-0.38, maker-scaffold17777-augustus-gene-0.3, maker-scaffold1795-augustus-gene-1.42, maker-scaffold5712-augustus-gene-2.30, snap_masked-scaffold4946-abinit-gene-1.15, maker-scaffold562-augustus-gene-1.35, maker-scaffold2696-snap-gene-0.28, maker-scaffold4810-snap-gene-0.12, maker-scaffold1314-snap-gene-4.57, snap_masked-scaffold5339-abinit-gene-0.24, maker-scaffold404-snap-gene-1.38, maker-scaffold509-augustus-gene-0.36, maker-scaffold1628-snap-gene-1.62, maker-scaffold1325-augustus-gene-1.39, snap_masked-scaffold2397-abinit-gene-2.36, maker-scaffold106-snap-gene-1.30, maker-scaffold7009-augustus-gene-1.40,
maker-scaffold1800-augustus-gene-0.23, snap_masked-scaffold559-abinit-gene-0.11, maker-scaffold1454-augustus-gene-0.14, maker-scaffold3496-snap-gene-1.28, maker-scaffold942-augustus-gene-2.32, maker-scaffold8249-snap-gene-0.27, maker-scaffold447-snap-gene-0.19, maker-scaffold8621-snap-gene-0.35, augustus_masked-scaffold1942-abinit-gene-2.4, maker-scaffold8050-snap-gene-0.37, maker-scaffold4447-snap-gene-0.20, maker-scaffold398-augustus-gene-0.30, maker-scaffold7631-snap-gene-1.38, snap_masked-scaffold433-abinit-gene-2.42, maker-scaffold4418-snap-gene-0.28, augustus_masked-scaffold2546-abinit-gene-0.1, snap_masked-scaffold1309-abinit-gene-1.20, augustus_masked-scaffold1732-abinit-gene-0.13, maker-scaffold779-snap-gene-0.34, snap_masked-scaffold4163-abinit-gene-0.12, maker-scaffold6020-augustus-gene-1.28, maker-scaffold8204-augustus-gene-0.19, augustus_masked-scaffold4255-abinit-gene-0.0, maker-scaffold7156-augustus-gene-0.44, maker-scaffold52-snap-gene-0.33,
maker-scaffold11836-augustus-gene-0.38, augustus_masked-scaffold3223-abinit-gene-1.5, augustus_masked-scaffold8745-abinit-gene-0.0, maker-scaffold3487-snap-gene-0.45, maker-scaffold1346-snap-gene-0.57, maker-scaffold5285-snap-gene-0.15, maker-scaffold10719-augustus-gene-0.10, augustus_masked-scaffold4523-abinit-gene-0.12, maker-scaffold5675-snap-gene-0.39, maker-scaffold2840-snap-gene-1.56, maker-scaffold4156-snap-gene-0.46, maker-scaffold2923-augustus-gene-1.36, augustus_masked-C8321503-abinit-gene-0.0, augustus_masked-scaffold12-abinit-gene-0.15, maker-scaffold4860-augustus-gene-0.29, maker-scaffold8279-snap-gene-0.37, maker-scaffold6217-augustus-gene-0.19, maker-scaffold493-augustus-gene-2.16, maker-scaffold75-snap-gene-0.29, maker-scaffold2893-snap-gene-0.41, maker-scaffold4658-snap-gene-0.18, maker-scaffold435-snap-gene-0.35, maker-scaffold7713-snap-gene-0.27, maker-scaffold7338-snap-gene-0.40, snap_masked-scaffold2595-abinit-gene-0.6

Regulon: augustus_masked-scaffold4556-abinit-gene-0.4 targets
